Proximal tubule bicarbonate reclamation - Ailuropoda melanoleuca (giant panda)
KEGG pathway aml04964
Organism: Ailuropoda melanoleuca (giant panda) (Eukaryotes > Animals > Mammals > Carnivora)
Projected from a reference pathway through KEGG orthologs, so not all of it need apply to this organism.
Class: Organismal Systems > Excretory system

One of the major tasks of the renal proximal tubule (PT) is to secrete acid into the tubule lumen, thereby reabsorbing approximately 80% of the filtered bicarbonate (HCO3(-)), as well as generating "new HCO3(-)" for regulating blood pH. In the tubular lumen, filtered HCO3(-) combines with H(+) in a reaction catalyzed by CA IV. The CO2 thus produced rapidly diffuses into the tubular cells and is combined with water to produce intracellular H(+) and HCO3(-), catalyzed by soluble cytoplasmic CA II. HCO3(-) is then cotransported with Na(+) into blood via the NBC-1. The intracellular H(+) produced by CA II is secreted into the tubular lumen predominantly via the NHE-3. The PT creates the "new HCO3(-)" by taking glutamine and metabolizing it to two molecules each of NH4(+) and HCO3(-). The NH4(+) is excreted into the tubular lumen, and the HCO3(-) , which is "new HCO3(-) ," is returned to the blood, where it replaces the HCO3(-) lost earlier in the titration of nonvolatile acids.

Genes:
* MDH1 (100482261): malate dehydrogenase [K00025; EC 1.1.1.37]
* GLUD1 (100476541): glutamate dehydrogenase 1 [K00261; EC 1.4.1.3]
* GLS2 (100473169): glutaminase 2 (liver, mitochondrial) [K01425; EC 3.5.1.2]
* GLS (100473777): glutaminase [K01425; EC 3.5.1.2]
* FXYD2 (100469796): sodium/potassium-transporting ATPase subunit gamma-like [K01538]
* ATP1A3 (100477585): ATPase, Na+/K+ transporting, alpha 3 polypeptide [K01539; EC 7.2.2.13]
* ATP1A1 (100477989): sodium/potassium-transporting ATPase subunit alpha-1-like [K01539; EC 7.2.2.13]
* 100480641: sodium/potassium-transporting ATPase subunit alpha-2-like [K01539; EC 7.2.2.13]
* ATP1A4 (100480890): ATPase, Na+/K+ transporting, alpha 4 polypeptide [K01539; EC 7.2.2.13]
* ATP1B2 (100468266): sodium/potassium-transporting ATPase subunit beta-2-like [K01540]
* ATP1B1 (100469080): sodium/potassium-transporting ATPase subunit beta-1-like [K01540]
* ATP1B4 (100481012): protein ATP1B4-like [K01540]
* ATP1B3 (100484596): sodium/potassium-transporting ATPase subunit beta-3-like [K01540]
* PCK2 (100467669): phosphoenolpyruvate carboxykinase 2 (mitochondrial) [K01596; EC 4.1.1.32]
* PCK1 (100470754): phosphoenolpyruvate carboxykinase [K01596; EC 4.1.1.32]
* AQP1 (100476963): aquaporin-1 [K09864]
* SLC9A3 (100484801): sodium\/hydrogen exchanger 3 isoform X1 [K12040]
* SLC4A4 (100482348): electrogenic sodium bicarbonate cotransporter 1 isoform X1 [K13575]
* SLC38A3 (100472015): sodium-coupled neutral amino acid transporter 3 isoform X1 [K13576]
* SLC25A10 (100471492): mitochondrial dicarboxylate carrier [K13577]
* CA2 (100474697): carbonic anhydrase 2 isoform X2 [K18245; EC 4.2.1.1]
* CA4 (100482694): carbonic anhydrase 4 isoform X1 [K18246; EC 4.2.1.1]
